Gut microbiome atlas model msp_0590: Ascorbate and aldarate metabolism
Organism: unclassified Parabacteroides (metagenomic species pangenome msp_0590)
6 reactions.
The model file names no subsystems; reactions are grouped by the subsystem or pathway that their identifiers have in BiGG, VMH, KEGG or MetaCyc, so a group may be only a fragment of its pathway.

reaction | equation | compartment | EC | gene rule | PMID
L-Gulono-1,4-lactone lactonohydrolase | H2O + L-Gulonolactone -> H+ + Gulonate | cytosol | 3.1.1.17, 3.1.1.25 | - | -
D-Glucuronolactone:NAD+ oxidoreductase | 2 H2O + NAD + Glucurone -> NADH + 3 H+ + D-Glucarate | cytosol | 1.2.1.3 | - | -
L-Dehydroascorbate lactonohydrolase | H2O + Dehydroascorbate -> H+ + 2,3-Dioxo-L-gulonate | cytosol | 3.1.1.17 | - | -
rxn07486 | L-Ascorbate + H+ + Protein N-pros-phosphohistidine -> Protein histidine + L-Ascorbate 6-phosphate | cytosol | 2.7.1.69 | - | -
L-ascorbate 6-phosphate lactonase | H2O + L-Ascorbate 6-phosphate -> 3-keto-L-gulonate-6-phosphate | cytosol | 3.1.1.- | - | -
rxn07490 | NAD + L-Galactose <-> NADH + H+ + L-Galactono-1,4-lactone | cytosol | 1.1.1.122 | - | -